Pathway: Naphthalene degradation - Kitasatospora aureofaciens
KEGG pathway kau00626
Organism: Kitasatospora aureofaciens (Prokaryotes > Bacteria > Actinomycetota > Kitasatospora)
Genes are placed on KEGG's reference pathway by orthology. The organism may not use every step.
Class: Metabolism > Xenobiotics biodegradation and metabolism

Reactions:
1-Hydroxymethylnaphthalene => 1-Naphthaldehyde. 1-Hydroxymethylnaphthalene + NAD+ <=> 1-Naphthaldehyde + NADH + H+ (R06917, EC 1.1.1.1). Catalysed by S-(hydroxymethyl)glutathione dehydrogenase / alcohol dehydrogenase: B6264_18325.
(2-Naphthyl)methanol => 2-Naphthaldehyde. (2-Naphthyl)methanol + NAD+ <=> 2-Naphthaldehyde + NADH + H+ (R06927, EC 1.1.1.1). Catalysed by S-(hydroxymethyl)glutathione dehydrogenase / alcohol dehydrogenase: B6264_18325.
